DTTP biosynthesis in Luteimonas yindakuii

Class: Pyrimidine metabolism. Proteins placed by automatic annotation (unreviewed entries).

Member: thymidylate synthase (EC 2.1.1.45). Genes: thyA (E4582_07855, A0A4Z1RKM0)
  dUMP + (6R)-5,10-methylene-5,6,7,8-tetrahydrofolate = 7,8-dihydrofolate + dTMP [RHEA:12104]
